A KEGG organism pathway
Organism: Pipistrellus kuhlii (Kuhl's pipistrelle) (Eukaryotes > Animals > Mammals > Chiroptera)
Genes are placed on KEGG's reference pathway by orthology. The organism may not use every step.

## Interactions and regulation (reference wiring, genes placed by orthology)
beta-D-Fructose 2,6-bisphosphate activates PFKP/PFKL/PFKM.
beta-D-Fructose 2,6-bisphosphate inhibits FBP1/FBP2.
HNF4A induces expression of G6PC2/G6PC3/G6PC1 and PCK1/PCK2.
LEP activates LEPR.
MAP3K7 activates PRKAA1 group (PRKAA1, PRKAA2, PRKAB2, PRKAB1, PRKAG2, PRKAG3, PRKAG1) by phosphorylation.
PRKAA1 group inhibits ELAVL1.
PRKAA1 group activates PFKFB1 group (PFKFB1, PFKFB2, PFKFB3, PFKFB4), EEF2K, PPARGC1A and the complex of TSC1 + TSC2 by phosphorylation.
PRKAA1 group inhibits CRTC2, GYS1/GYS2, LIPE, HMGCR, ACACB, ACACA, MTOR/RPTOR/AKT1S1, TBC1D1 and CFTR by phosphorylation.
PRKAA1 group indirectly activates CD36.
PRKAA1 group indirectly inhibits SREBF1.
CRTC2 induces expression of PCK1/PCK2 and PPARGC1A.
EEF2K inhibits EEF2.
ELAVL1 activates CCND1 and CCNA2/CCNA1.
PPARGC1A changes state to PPARGC1A.
PPARGC1A induces expression of SLC2A4.
TBC1D1 inhibits RAB2A group (RAB2A, RAB8A, RAB10, RAB11B, RAB14).
RAB2A group activates SLC2A4.
SREBF1 induces expression of FASN, ACACA and SCD5/SCD.
The complex of TSC1 + TSC2 inhibits RHEB.
RHEB activates MTOR/RPTOR/AKT1S1.
MTOR/RPTOR/AKT1S1 activates RPS6KB2/RPS6KB1 and PPARG.
MTOR/RPTOR/AKT1S1 inhibits EIF4EBP1 and ULK1.
CREB1 group (CREB1, CREB3L1, CREB3L2, CREB3, CREB3L4, CREB3L3, CREB5) binds CRTC2.
ADIPOQ activates ADIPOR1/ADIPOR2/118723945 [ADIPOR].
ADIPOR1/ADIPOR2/118723945 [ADIPOR] indirectly activates Calcium cation.
Calcium cation activates CAMKK2.
CAMKK2 activates PRKAA1 group by phosphorylation.
ADRA1A indirectly activates PRKAA1 group.
The complex of STRADA/STRADB + CAB39/CAB39L + STK11 activates PRKAA1 group by phosphorylation.
NAD+ activates SIRT1.
FOXO1/FOXO3 changes state to FOXO1/FOXO3.
CIDEA inhibits PRKAA1 group.
Malonyl-CoA inhibits CPT1A/CPT1B/CPT1C.
IGF1 activates IGF1R.
IGF1R activates IRS1/IRS2/IRS4.
IRS1/IRS2/IRS4 activates PIK3CB group (PIK3CB, PIK3CA, PIK3CD, PIK3R1, PIK3R2, 118722550 [PIK3R1_2_3]).
PIK3CB group activates Phosphatidylinositol-3,4,5-trisphosphate.
Phosphatidylinositol-3,4,5-trisphosphate activates PDPK1.
PDPK1 activates AKT2/AKT1/AKT3 by phosphorylation.
AKT2/AKT1/AKT3 inhibits the complex of TSC1 + TSC2.
INS activates INSR.
INSR activates IRS1/IRS2/IRS4.

## Genes
HMGCR (118703505): 3-hydroxy-3-methylglutaryl-Coenzyme A reductase isoform X1 [K00021; EC 1.1.1.34]
SCD5 (118704564): stearoyl-CoA desaturase 5 [K00507; EC 1.14.19.1]
SCD (118719410): acyl-CoA desaturase [K00507; EC 1.14.19.1]
FASN (118704582): fatty acid synthase [K00665; EC 2.3.1.85]
GYS1 (118712162): glycogen [starch] synthase, muscle [K00693; EC 2.4.1.11]
GYS2 (118730213): glycogen [starch] synthase, liver [K00693; EC 2.4.1.11]
PFKP (118702396): ATP-dependent 6-phosphofructokinase, platelet type isoform X1 [K00850; EC 2.7.1.11]
PFKL (118723219): ATP-dependent 6-phosphofructokinase, liver type isoform X1 [K00850; EC 2.7.1.11]
PFKM (118730893): LOW QUALITY PROTEIN: ATP-dependent 6-phosphofructokinase, muscle type [K00850; EC 2.7.1.11]
PIK3CB (118715291): phosphatidylinositol 4,5-bisphosphate 3-kinase catalytic subunit beta isoform isoform X1 [K00922; EC 2.7.1.153]
PIK3CA (118722506): phosphatidylinositol 4,5-bisphosphate 3-kinase catalytic subunit alpha isoform isoform X1 [K00922; EC 2.7.1.153]
PIK3CD (118731984): phosphatidylinositol 4,5-bisphosphate 3-kinase catalytic subunit delta isoform isoform X1 [K00922; EC 2.7.1.153]
G6PC2 (118709765): glucose-6-phosphatase 2 isoform X1 [K01084; EC 3.1.3.9]
G6PC3 (118726338): glucose-6-phosphatase 3 isoform X1 [K01084; EC 3.1.3.9]
G6PC1 (118726435): glucose-6-phosphatase isoform X1 [K01084; EC 3.1.3.9]
PFKFB3 (118732108): 6-phosphofructo-2-kinase\/fructose-2, 6-bisphosphatase 3 isoform X1 [K01103; EC 2.7.1.105, 3.1.3.46]
PCK1 (118707967): phosphoenolpyruvate carboxykinase, cytosolic [GTP] [K01596; EC 4.1.1.32]
PCK2 (118725631): phosphoenolpyruvate carboxykinase [GTP], mitochondrial [K01596; EC 4.1.1.32]
ACACB (118725382): acetyl-CoA carboxylase 2 isoform X1 [K01946; EC 6.4.1.2, 6.3.4.14, 2.1.3.15]
PIK3R1 (118703803): phosphatidylinositol 3-kinase regulatory subunit alpha isoform X1 [K02649]
118722550: phosphatidylinositol 3-kinase regulatory subunit gamma [K02649]
PIK3R2 (118725879): phosphatidylinositol 3-kinase regulatory subunit beta isoform X1 [K02649]
EEF2 (118731336): elongation factor 2 [K03234]
PPP2R1A (118710227): serine/threonine-protein phosphatase 2A 65 kDa regulatory subunit A alpha isoform [K03456]
PPP2R1B (118713302): serine/threonine-protein phosphatase 2A 65 kDa regulatory subunit A beta isoform isoform X1 [K03456]
FBP1 (118732233): fructose-1,6-bisphosphatase 1 [K03841; EC 3.1.3.11]
FBP2 (118732241): fructose-1,6-bisphosphatase isozyme 2 [K03841; EC 3.1.3.11]
ADRA1A (118725911): alpha-1A adrenergic receptor isoform X1 [K04135]
PPP2R2C (118709062): protein phosphatase 2, regulatory subunit B, gamma isoform X1 [K04354]
PPP2R2B (118711873): serine/threonine-protein phosphatase 2A 55 kDa regulatory subunit B beta isoform isoform X1 [K04354]
PPP2R2D (118719575): serine/threonine-protein phosphatase 2A 55 kDa regulatory subunit B delta isoform isoform X1 [K04354]
PPP2R2A (118725910): serine/threonine-protein phosphatase 2A 55 kDa regulatory subunit B alpha isoform isoform X1 [K04354]
PPP2CA (118711891): serine/threonine-protein phosphatase 2A catalytic subunit alpha isoform [K04382; EC 3.1.3.16]
PPP2CB (118730354): serine/threonine-protein phosphatase 2A catalytic subunit beta isoform isoform X1 [K04382; EC 3.1.3.16]
MAP3K7 (118705284): mitogen-activated protein kinase kinase kinase 7 isoform X1 [K04427; EC 2.7.11.25]
AKT2 (118702383): RAC-beta serine/threonine-protein kinase [K04456; EC 2.7.11.1]
AKT1 (118714856): RAC-alpha serine/threonine-protein kinase isoform X1 [K04456; EC 2.7.11.1]
AKT3 (118727672): RAC-gamma serine/threonine-protein kinase isoform X1 [K04456; EC 2.7.11.1]
CCND1 (118712764): G1/S-specific cyclin-D1 isoform X1 [K04503]
INS (118713982): insulin [K04526]
INSR (118725880): insulin receptor isoform X1 [K04527; EC 2.7.10.1]
RPS6KB2 (118706947): ribosomal protein S6 kinase beta-2 isoform X1 [K04688; EC 2.7.11.1]
RPS6KB1 (118726541): ribosomal protein S6 kinase beta-1 isoform X1 [K04688; EC 2.7.11.1]
CFTR (118711824): cystic fibrosis transmembrane conductance regulator isoform X1 [K05031; EC 5.6.1.6]
LEPR (118722779): leptin receptor [K05062]
IGF1R (118704316): insulin-like growth factor 1 receptor [K05087; EC 2.7.10.1]
LEP (118711013): leptin [K05424]
IGF1 (118729152): insulin-like growth factor I isoform X1 [K05459]
CREB1 (118708958): cyclic AMP-responsive element-binding protein 1 isoform X1 [K05870]
CD36 (118714362): platelet glycoprotein 4 [K06259]
PDPK1 (118702963): LOW QUALITY PROTEIN: 3-phosphoinositide-dependent protein kinase 1 [K06276; EC 2.7.11.1]
CCNA2 (118725924): cyclin-A2 isoform X1 [K06627]
CCNA1 (118728720): cyclin-A1 [K06627]
IRS2 (118730740): insulin receptor substrate 2 isoform X1 [K07187]
LIPE (118702302): hormone-sensitive lipase isoform X1 [K07188; EC 3.1.1.79]
SLC2A4 (118726811): MFS transporter, SP family, solute carrier family 2 (facilitated glucose transporter), member 4 [K07191]
SREBF1 (118726926): sterol regulatory element-binding protein 1 isoform X1 [K07197]
PRKAA1 (118703868): 5'-AMP-activated protein kinase catalytic subunit alpha-1 isoform X1 [K07198; EC 2.7.11.31]
PRKAA2 (118722747): 5'-AMP-activated protein kinase catalytic subunit alpha-2 isoform X1 [K07198; EC 2.7.11.31]
PRKAB2 (118721717): 5'-AMP-activated protein kinase, regulatory beta subunit [K07199]
PRKAB1 (118725279): 5'-AMP-activated protein kinase, regulatory beta subunit [K07199]
PRKAG2 (118704752): 5'-AMP-activated protein kinase, regulatory gamma subunit [K07200]
PRKAG3 (118717012): 5'-AMP-activated protein kinase, regulatory gamma subunit [K07200]
PRKAG1 (118730321): 5'-AMP-activated protein kinase, regulatory gamma subunit [K07200]
FOXO1 (118730644): forkhead box protein O1 [K07201]
PPARGC1A (118708256): peroxisome proliferator-activated receptor gamma coactivator 1-alpha [K07202]
MTOR (118732041): serine/threonine-protein kinase mTOR isoform X1 [K07203; EC 2.7.11.1]
RPTOR (118704472): regulatory associated protein of mTOR [K07204]
EIF4EBP1 (118730487): eukaryotic translation initiation factor 4E-binding protein 1 [K07205]
TSC1 (118708902): tuberous sclerosis 1 [K07206]
TSC2 (118702780): tuberous sclerosis 2 [K07207]
RHEB (118704784): Ras homolog enriched in brain [K07208]
HNF4A (118707649): hepatocyte nuclear factor 4-alpha isoform X1 [K07292]
ADIPOQ (118723927): adiponectin [K07296]
ADIPOR1 (118710498): adiponectin receptor [K07297]
118723945: adiponectin receptor [K07297]
ADIPOR2 (118728339): adiponectin receptor [K07297]
STK11 (118711765): serine\/threonine-protein kinase STK11 isoform X1 [K07298; EC 2.7.11.1]
CAMKK2 (118725458): calcium\/calmodulin-dependent protein kinase kinase 2 isoform X1 [K07359; EC 2.7.11.17]
RAB2A (118718293): Ras-related protein Rab-2A [K07877]
RAB14 (118716117): Ras-related protein Rab-14 [K07881]
RAB8A (118706577): Ras-related protein Rab-8A [K07901]
RAB10 (118717226): Ras-related protein Rab-10 [K07903]
RAB11B (118725836): ras-related protein Rab-11B isoform X1 [K07905]
STRADA (118726622): STE20-related kinase adapter protein alpha [K08271]
CAB39 (118709795): calcium binding protein 39 [K08272]
CAB39L (118730022): calcium binding protein 39 [K08272]
EEF2K (118731515): eukaryotic elongation factor 2 kinase [K08292; EC 2.7.11.20]
PPARG (118715228): peroxisome proliferator-activated receptor gamma isoform X1 [K08530]
CPT1A (118712857): carnitine O-palmitoyltransferase 1, liver isoform isoform X1 [K08765; EC 2.3.1.21]
CREB5 (118727782): cyclic AMP-responsive element-binding protein 5 isoform X1 [K09047]
CREB3L1 (118712920): cyclic AMP-responsive element-binding protein 3-like protein 1 isoform X1 [K09048]
CREB3L2 (118713461): cyclic AMP-responsive element-binding protein 3-like protein 2 isoform X1 [K09048]
CREB3 (118716330): cyclic AMP-responsive element-binding protein 3 [K09048]
CREB3L4 (118721119): cyclic AMP-responsive element-binding protein 3-like protein 4 isoform X1 [K09048]
CREB3L3 (118731352): cyclic AMP-responsive element-binding protein 3-like protein 3 isoform X1 [K09048]
FOXO3 (118705865): forkhead box protein O3 [K09408]
ACACA (118726635): acetyl-CoA carboxylase 1 isoform X1 [K11262; EC 6.4.1.2, 6.3.4.14, 2.1.3.15]
SIRT1 (118719190): NAD-dependent protein deacetylase sirtuin-1 isoform X1 [K11411; EC 2.3.1.286]
PPP2R3A (118715311): serine/threonine-protein phosphatase 2A regulatory subunit B'' subunit alpha isoform X1 [K11583]
PPP2R3C (118726726): serine/threonine-protein phosphatase 2A regulatory subunit B'' subunit gamma isoform X1 [K11583]
PPP2R5C (118704251): serine/threonine-protein phosphatase 2A 56 kDa regulatory subunit gamma isoform isoform X1 [K11584]
PPP2R5D (118705241): serine/threonine-protein phosphatase 2A 56 kDa regulatory subunit delta isoform isoform X1 [K11584]
PPP2R5B (118714938): serine/threonine-protein phosphatase 2A 56 kDa regulatory subunit beta isoform [K11584]
PPP2R5E (118716992): serine/threonine-protein phosphatase 2A 56 kDa regulatory subunit epsilon isoform isoform X1 [K11584]
PPP2R5A (118721526): serine/threonine-protein phosphatase 2A 56 kDa regulatory subunit alpha isoform isoform X1 [K11584]
ELAVL1 (118725976): ELAV-like protein 1 [K13088]
IRS1 (118709201): insulin receptor substrate 1 [K16172]
AKT1S1 (118712213): proline-rich AKT1 substrate 1 [K16184]
CRTC2 (118721110): CREB-regulated transcription coactivator 2 [K16333]
IRS4 (118731903): insulin receptor substrate 4 [K17446]
STRADB (118709465): STE20-related kinase adapter protein beta [K17532]
TBC1D1 (118707838): TBC1 domain family member 1 [K18341]
PFKFB1 (118706441): 6-phosphofructo-2-kinase\/fructose-2, 6-bisphosphatase 1 isoform X1 [K19028; EC 2.7.1.105, 3.1.3.46]
PFKFB2 (118721397): 6-phosphofructo-2-kinase\/fructose-2, 6-bisphosphatase 2 isoform X1 [K19029; EC 2.7.1.105, 3.1.3.46]
PFKFB4 (118715701): 6-phosphofructo-2-kinase\/fructose-2, 6-bisphosphatase 4 isoform X1 [K19030; EC 2.7.1.105, 3.1.3.46]
CPT1B (118714754): carnitine O-palmitoyltransferase 1, muscle isoform isoform X1 [K19523; EC 2.3.1.21]
CPT1C (118712188): carnitine O-palmitoyltransferase 1, brain isoform isoform X1 [K19524; EC 2.3.1.21]
ULK1 (118716850): serine\/threonine-protein kinase ULK1 isoform X1 [K21357; EC 2.7.11.1]
CIDEA (118707327): cell death activator CIDE-A [K25893]

Name of this pathway: AMPK signaling pathway - Pipistrellus kuhlii (Kuhl's pipistrelle)
KEGG pathway pkl04152
Class: Environmental Information Processing > Signal transduction
